Pathway: Penicillin and cephalosporin biosynthesis - Pendulispora albinea
KEGG pathway palj00311
Organism: Pendulispora albinea (Prokaryotes > Bacteria > Myxococcota > Pendulispora)
Genes are placed on KEGG's reference pathway by orthology. The organism may not use every step.
Only part of this genome's gene assignments is listed here.
Class: Metabolism > Biosynthesis of other secondary metabolites

[Reactions]
* Penicillin => Penicilloic acid. Penicillin + H2O <=> Penicilloic acid (R06363, EC 3.5.2.6). Catalysed by beta-lactamase class A: bla (LZC94_43990).
